L-tryptophan biosynthesis

Organism: Bifidobacterium breve 689b
Source: Bifidobacterium_breve_689b_PGDB PathoLogic 1.0 (computationally predicted pathway/genome database)

Identifier: TRPSYN-PWY
Pathway class: L-tryptophan Biosynthesis
Part of: superpathway of L-tryptophan biosynthesis; superpathway of aromatic amino acid biosynthesis
Linked pathways: 5-phospho-α-D-ribose 1-diphosphate -> PRPP biosynthesis; L-serine -> L-serine biosynthesis I; chorismate -> chorismate biosynthesis I
Evidence: computational

Reactions in order:
1. chorismate + L-glutamine => H+ + anthranilate + L-glutamate + pyruvate (EC 4.1.3.27; ANTHRANSYN-RXN)
   enzyme: Anthranilate synthase component 1, encoded by trpE (KFKCNJGC_01130)
   enzyme: Anthranilate synthase component 2, encoded by trpG (KFKCNJGC_00054)
2. anthranilate + 5-phospho-α-D-ribose 1-diphosphate => N-(5-phosphoribosyl)-anthranilate + diphosphate (EC 2.4.2.18; PRTRANS-RXN)
   enzyme: Anthranilate phosphoribosyltransferase, encoded by trpD (KFKCNJGC_01225)
3. N-(5-phosphoribosyl)-anthranilate => 1-(2-carboxyphenylamino)-1-deoxy-D-ribulose 5-phosphate (EC 5.3.1.24; PRAISOM-RXN)
   enzyme: N-(5'-phosphoribosyl)anthranilate isomerase, encoded by trpF (KFKCNJGC_01466)
4. H+ + 1-(2-carboxyphenylamino)-1-deoxy-D-ribulose 5-phosphate => (1S,2R)-1-C-(indol-3-yl)glycerol 3-phosphate + CO2 + H2O (EC 4.1.1.48; IGPSYN-RXN)
   no enzyme is linked to this step in the database
5. (1S,2R)-1-C-(indol-3-yl)glycerol 3-phosphate => indole + D-glyceraldehyde 3-phosphate (EC 4.1.2.8; RXN0-2381)
   part of the overall reaction (1S,2R)-1-C-(indol-3-yl)glycerol 3-phosphate + L-serine => L-tryptophan + H2O + D-glyceraldehyde 3-phosphate
   enzyme: Tryptophan synthase beta chain, encoded by trpB (KFKCNJGC_01083)
   enzyme: Tryptophan synthase alpha chain, encoded by trpA (KFKCNJGC_01082)
6. L-serine + indole => L-tryptophan + H2O (EC 4.2.1.122; RXN0-2382)
   part of the overall reaction (1S,2R)-1-C-(indol-3-yl)glycerol 3-phosphate + L-serine => L-tryptophan + H2O + D-glyceraldehyde 3-phosphate
   enzyme: Tryptophan synthase beta chain, encoded by trpB (KFKCNJGC_01083)
   enzyme: Tryptophan synthase alpha chain, encoded by trpA (KFKCNJGC_01082)

Genes (6): trpE, trpG, trpD, trpF, trpB, trpA
